3-Hydroxy-3-methylglutaryl-CoA Lyase Deficiency (SMP0125660)

Organism: Homo sapiens
Category: Metabolite Pathway / Disease

Description
3-Hydroxy-3-methylglutaryl-CoA lyase deficiency (3-Hydroxy-3-methylglutaric acidemia; Leucine metabolism, defect in, HMG-CoA lyase deficiency) is an autosomal recessive disease caused by a mutation in the HMGCL gene which codes for hydroxymethylglutaryl-CoA lyase. A deficiency in this enzyme results in accumulation of 3-hydroxymethylglutaric acid, 3-hydroxyisovaleric acid, 3-methylcrotonylglycine and 3-methylglutaconic acid (cis and trans form), and methylglutaric acid in urine; and ammonia in blood. Symptoms include cardiomyopathy, dehydration, hypotonia, lactic acidosis, and pancreatitis. Treatment includes a low-fat, low-protein, high-carbohydrate diet.

Reactions among these elements
1. (S)-beta-Aminoisobutyric acid + Oxoglutaric acid <=> (S)-Methylmalonic acid semialdehyde + L-Glutamic acid; catalysed by 4-aminobutyrate aminotransferase, mitochondrial (ABAT)
2. (S)-Methylmalonic acid semialdehyde + Water + Oxygen => Methylmalonic acid + Hydrogen peroxide; catalysed by Aldehyde oxidase (AOX1)
3. (S)-Methylmalonic acid semialdehyde + Water + NAD + Coenzyme A => Propionyl-CoA + NADH + Hydrogen carbonate; catalysed by Methylmalonate-semialdehyde dehydrogenase [acylating], mitochondrial (ALDH6A1)
4. Propionyl-CoA + Adenosine triphosphate + Hydrogen carbonate => S-Methylmalonyl-CoA + Adenosine diphosphate + Phosphate; catalysed by Propionyl-CoA carboxylase alpha chain, mitochondrial (PCCA), Propionyl-CoA carboxylase beta chain, mitochondrial (PCCB)
5. S-Methylmalonyl-CoA => R-Methylmalonyl-CoA; catalysed by Methylmalonyl-CoA epimerase, mitochondrial (MCEE)
6. R-Methylmalonyl-CoA <=> Succinyl-CoA; catalysed by Methylmalonyl-CoA mutase, mitochondrial (MMUT)
7. Propionyl-CoA => S-Methylmalonyl-CoA; catalysed by Propionyl-CoA carboxylase alpha chain, mitochondrial (PCCA), Propionyl-CoA carboxylase beta chain, mitochondrial (PCCB)
8. (S)-Methylmalonic acid semialdehyde + NAD + Water => Methylmalonic acid + NADH; catalysed by Aldehyde dehydrogenase, mitochondrial (ALDH2)
9. (S)-Methylmalonic acid semialdehyde => Propionyl-CoA; catalysed by Methylmalonate-semialdehyde dehydrogenase [acylating], mitochondrial (ALDH6A1)
10. (S)-beta-Aminoisobutyric acid => (S)-Methylmalonic acid semialdehyde; catalysed by 4-aminobutyrate aminotransferase, mitochondrial (ABAT)
11. 3-Hydroxyisovaleryl-CoA => 3-Methylcrotonyl-CoA + Water; catalysed by Enoyl-CoA hydratase, mitochondrial (ECHS1)
12. 3-Methylcrotonyl-CoA + Adenosine triphosphate + Hydrogen carbonate => 3-Methylglutaconyl-CoA + Adenosine diphosphate; catalysed by Methylcrotonoyl-CoA carboxylase subunit alpha, mitochondrial (MCCC1), Methylcrotonoyl-CoA carboxylase beta chain, mitochondrial (MCCC2)
13. 3-Methylglutaconyl-CoA + Water => 3-Hydroxy-3-methylglutaryl-CoA; catalysed by Methylglutaconyl-CoA hydratase, mitochondrial (AUH)
14. 3-Hydroxy-3-methylglutaryl-CoA => Acetoacetic acid + Acetyl-CoA; catalysed by Hydroxymethylglutaryl-CoA lyase, mitochondrial (HMGCL)
15. Acetoacetic acid + Succinyl-CoA <=> Succinic acid + Acetoacetyl-CoA; catalysed by 3-oxoacid CoA-transferase 1 (OXCT1), Succinyl-CoA:3-ketoacid coenzyme A transferase 1, mitochondrial (OXCT1)
16. Acetyl-CoA + Acetoacetyl-CoA + Water => 3-Hydroxy-3-methylglutaryl-CoA + Coenzyme A; catalysed by Hydroxymethylglutaryl-CoA synthase, mitochondrial (HMGCS2)
17. 3-Hydroxy-3-methylglutaryl-CoA => Acetyl-CoA; catalysed by Hydroxymethylglutaryl-CoA lyase, mitochondrial (HMGCL)
18. 2 Acetyl-CoA <=> Acetoacetyl-CoA + Coenzyme A; catalysed by Acetyl-CoA acetyltransferase, mitochondrial (ACAT1), 3-ketoacyl-CoA thiolase, mitochondrial (ACAA2)
19. Acetoacetyl-CoA => 3-Hydroxy-3-methylglutaryl-CoA; catalysed by Hydroxymethylglutaryl-CoA synthase, mitochondrial (HMGCS2)
20. 3-Hydroxy-3-methylglutaryl-CoA => Acetoacetic acid; catalysed by Hydroxymethylglutaryl-CoA lyase, mitochondrial (HMGCL)
21. Acetoacetyl-CoA => Acetoacetic acid; catalysed by Succinyl-CoA:3-ketoacid coenzyme A transferase 1, mitochondrial (OXCT1)
22. 2 Acetyl-CoA <=> Acetoacetyl-CoA; catalysed by Acetyl-CoA acetyltransferase, mitochondrial (ACAT1)
23. 3-Methylcrotonyl-CoA + Adenosine triphosphate + Hydrogen carbonate => 3-Methylglutaconyl-CoA + Hydrogen Ion + Adenosine diphosphate + Phosphate; catalysed by Methylcrotonoyl-CoA carboxylase subunit alpha, mitochondrial
24. L-Isoleucine + Oxoglutaric acid => 3-Methyl-2-oxovaleric acid + L-Glutamic acid; catalysed by Branched-chain-amino-acid aminotransferase, cytosolic (BCAT1)
25. Oxoglutaric acid + NAD + Coenzyme A => Succinyl-CoA + NADH + Hydrogen Ion + Carbon dioxide; catalysed by Oxoglutarate dehydrogenase complex (DHTKD1, DLST, DLD)
26. L-Leucine + Oxoglutaric acid => Ketoleucine + L-Glutamic acid; catalysed by Branched-chain-amino-acid aminotransferase, cytosolic (BCAT1)
27. Ketoleucine => 3-Methyl-1-hydroxybutyl-ThPP; catalysed by 2-oxoisovalerate dehydrogenase subunit alpha, mitochondrial (BCKDHA), 2-oxoisovalerate dehydrogenase subunit beta, mitochondrial (BCKDHB)
28. L-Valine + Oxoglutaric acid => α-Ketoisovaleric acid + L-Glutamic acid; catalysed by Branched-chain-amino-acid aminotransferase, cytosolic (BCAT1)
29. α-Ketoisovaleric acid => 2-Methyl-1-hydroxypropyl-ThPP ; catalysed by 2-oxoisovalerate dehydrogenase subunit alpha, mitochondrial (BCKDHA), 2-oxoisovalerate dehydrogenase subunit beta, mitochondrial (BCKDHB)
30. 2-Methyl-1-hydroxypropyl-ThPP  => S-(2-Methylpropionyl)-dihydrolipoamide-E; catalysed by 2-oxoisovalerate dehydrogenase subunit alpha, mitochondrial (BCKDHA), 2-oxoisovalerate dehydrogenase subunit beta, mitochondrial (BCKDHB)
31. S-(2-Methylpropionyl)-dihydrolipoamide-E => Isobutyryl-CoA; catalysed by Lipoamide acyltransferase component of branched-chain alpha-keto acid dehydrogenase complex, mitochondrial (DBT)
32. Isobutyryl-CoA => Methacrylyl-CoA; catalysed by Isobutyryl-CoA dehydrogenase, mitochondrial (ACAD8), Short-chain specific acyl-CoA dehydrogenase, mitochondrial (ACADS), Short/branched chain specific acyl-CoA dehydrogenase, mitochondrial (ACADSB)
33. Methacrylyl-CoA + Water => (S)-3-Hydroxyisobutyryl-CoA; catalysed by Enoyl-CoA hydratase, mitochondrial (ECHS1)
34. (S)-3-Hydroxyisobutyryl-CoA + Water => (S)-3-Hydroxyisobutyric acid + Coenzyme A; catalysed by 3-hydroxyisobutyryl-CoA hydrolase, mitochondrial (HIBCH)
35. (S)-3-Hydroxyisobutyric acid + NAD => (S)-Methylmalonic acid semialdehyde + NADH + Hydrogen Ion; catalysed by 3-hydroxyisobutyrate dehydrogenase, mitochondrial (HIBADH), Enoyl-CoA hydratase, mitochondrial (ECHS1)
36. (S)-3-Hydroxyisobutyric acid => (S)-Methylmalonic acid semialdehyde; catalysed by 3-hydroxyisobutyrate dehydrogenase, mitochondrial (HIBADH), Enoyl-CoA hydratase, mitochondrial (ECHS1)
37. Isobutyryl-CoA + electron-transfer flavoprotein <=> Methacrylyl-CoA + Reduced electron-transfer flavoprotein; catalysed by Medium-chain specific acyl-CoA dehydrogenase, mitochondrial (ACADM), Short-chain specific acyl-CoA dehydrogenase, mitochondrial (ACADS), Short/branched chain specific acyl-CoA dehydrogenase, mitochondrial (ACADSB), Isobutyryl-CoA dehydrogenase, mitochondrial (ACAD8)
38. S-(2-Methylpropionyl)-dihydrolipoamide-E + Coenzyme A => Isobutyryl-CoA + Dihydrolipoamide; catalysed by Lipoamide acyltransferase component of branched-chain alpha-keto acid dehydrogenase complex, mitochondrial (DBT)
39. Dihydrolipoamide + NAD => Lipoamide + NADH + Hydrogen Ion; catalysed by Dihydrolipoyl dehydrogenase E3 (DLD)
40. Lipoamide + 2-Methyl-1-hydroxypropyl-ThPP  => S-(2-Methylbutanoyl)-dihydrolipoamide + Thiamine pyrophosphate; catalysed by 2-oxoisovalerate dehydrogenase subunit alpha, mitochondrial (BCKDHA), 2-oxoisovalerate dehydrogenase subunit beta, mitochondrial (BCKDHB)
41. α-Ketoisovaleric acid + Thiamine pyrophosphate => 2-Methyl-1-hydroxypropyl-ThPP  + Carbon dioxide; catalysed by 2-oxoisovalerate dehydrogenase (BCKDHA, BCKDHB)
42. Thiamine pyrophosphate => 3-Methyl-1-hydroxybutyl-ThPP + 2-Methyl-1-hydroxypropyl-ThPP ; catalysed by 2-oxoisovalerate dehydrogenase subunit alpha, mitochondrial (BCKDHA), 2-oxoisovalerate dehydrogenase subunit beta, mitochondrial (BCKDHB)
43. 3-Methyl-1-hydroxybutyl-ThPP + Lipoamide => S-(3-Methylbutanoyl)-dihydrolipoamide-E; catalysed by 2-oxoisovalerate dehydrogenase subunit alpha, mitochondrial (BCKDHA), 2-oxoisovalerate dehydrogenase subunit beta, mitochondrial (BCKDHB)
44. S-(3-Methylbutanoyl)-dihydrolipoamide-E + Coenzyme A => Isovaleryl-CoA + Dihydrolipoamide; catalysed by Lipoamide acyltransferase component of branched-chain alpha-keto acid dehydrogenase complex, mitochondrial (DBT)
45. Dihydrolipoamide => Lipoamide; catalysed by Dihydrolipoyl dehydrogenase E3 (DLD)
46. Lipoamide => S-(2-Methylpropionyl)-dihydrolipoamide-E; catalysed by 2-oxoisovalerate dehydrogenase subunit alpha, mitochondrial (BCKDHA), 2-oxoisovalerate dehydrogenase subunit beta, mitochondrial (BCKDHB)
47. Isovaleryl-CoA + electron-transfer flavoprotein => 3-Methylcrotonyl-CoA + Reduced electron-transfer flavoprotein; catalysed by Isovaleryl-CoA dehydrogenase, mitochondrial (IVD), Medium-chain specific acyl-CoA dehydrogenase, mitochondrial (ACADM), Isobutyryl-CoA dehydrogenase, mitochondrial (ACAD8), Short/branched chain specific acyl-CoA dehydrogenase, mitochondrial (ACADSB), Short-chain specific acyl-CoA dehydrogenase, mitochondrial (ACADS)
48. 3-Methyl-2-oxovaleric acid + Thiamine pyrophosphate => 2-Methyl-1-hydroxypropyl-ThPP  + Carbon dioxide; catalysed by 2-oxoisovalerate dehydrogenase subunit alpha, mitochondrial (BCKDHA), 2-oxoisovalerate dehydrogenase subunit beta, mitochondrial (BCKDHB), 2-oxoisovalerate dehydrogenase (BCKDHA, BCKDHB)
49. Thiamine pyrophosphate => 2-Methyl-1-hydroxypropyl-ThPP ; catalysed by 2-oxoisovalerate dehydrogenase subunit alpha, mitochondrial (BCKDHA), 2-oxoisovalerate dehydrogenase subunit beta, mitochondrial (BCKDHB)
50. Ketoleucine + Thiamine pyrophosphate => 3-Methyl-1-hydroxybutyl-ThPP + Carbon dioxide; catalysed by 2-oxoisovalerate dehydrogenase (BCKDHA, BCKDHB)
51. S-(2-Methylbutanoyl)-dihydrolipoamide => 2-Methylbutyryl-CoA; catalysed by Lipoamide acyltransferase component of branched-chain alpha-keto acid dehydrogenase complex, mitochondrial (DBT)
52. 2-Methylbutyryl-CoA + electron-transfer flavoprotein => Tiglyl-CoA + Reduced electron-transfer flavoprotein; catalysed by Short-chain specific acyl-CoA dehydrogenase, mitochondrial (ACADS), Short/branched chain specific acyl-CoA dehydrogenase, mitochondrial (ACADSB), Medium-chain specific acyl-CoA dehydrogenase, mitochondrial (ACADM)
53. Tiglyl-CoA + Water => 2-Methyl-3-hydroxybutyryl-CoA; catalysed by Enoyl-CoA hydratase, mitochondrial (ECHS1)
54. 2-Methyl-3-hydroxybutyryl-CoA + NAD <=> 2-Methylacetoacetyl-CoA + NADH; catalysed by 3-hydroxyacyl-CoA dehydrogenase type-2 (HSD17B10)
55. 2-Methylacetoacetyl-CoA + Coenzyme A => Propionyl-CoA + Acetyl-CoA; catalysed by 3-ketoacyl-CoA thiolase, mitochondrial (ACAA2)
56. S-(2-Methylbutanoyl)-dihydrolipoamide + Coenzyme A => 2-Methylbutyryl-CoA + Dihydrolipoamide; catalysed by Lipoamide acyltransferase component of branched-chain alpha-keto acid dehydrogenase complex, mitochondrial (DBT)

Proteins
2-oxoisovalerate dehydrogenase subunit beta, mitochondrial (BCKDHB, P21953); 2-oxoisovalerate dehydrogenase subunit alpha, mitochondrial (BCKDHA, P12694); Dihydrolipoyl dehydrogenase, mitochondrial (DLD, P09622); Hydroxymethylglutaryl-CoA lyase, mitochondrial (HMGCL, P35914); Branched-chain-amino-acid aminotransferase, cytosolic (BCAT1, P54687); Lipoamide acyltransferase component of branched-chain alpha-keto acid dehydrogenase complex, mitochondrial (DBT, P11182); Isovaleryl-CoA dehydrogenase, mitochondrial (IVD, P26440); Medium-chain specific acyl-CoA dehydrogenase, mitochondrial (ACADM, P11310); Enoyl-CoA hydratase, mitochondrial (ECHS1, P30084); Methylcrotonoyl-CoA carboxylase subunit alpha, mitochondrial (MCCC1, Q96RQ3); Methylcrotonoyl-CoA carboxylase beta chain, mitochondrial (MCCC2, Q9HCC0); Short-chain specific acyl-CoA dehydrogenase, mitochondrial (ACADS, P16219); Short/branched chain specific acyl-CoA dehydrogenase, mitochondrial (ACADSB, P45954); Isobutyryl-CoA dehydrogenase, mitochondrial (ACAD8, Q9UKU7); 3-hydroxyisobutyryl-CoA hydrolase, mitochondrial (HIBCH, Q6NVY1); 3-hydroxyisobutyrate dehydrogenase, mitochondrial (HIBADH, P31937); 4-aminobutyrate aminotransferase, mitochondrial (ABAT, P80404); 3-hydroxyacyl-CoA dehydrogenase type-2 (HSD17B10, Q99714); 3-ketoacyl-CoA thiolase, mitochondrial (ACAA2, P42765); Methylmalonate-semialdehyde dehydrogenase [acylating], mitochondrial (ALDH6A1, Q02252); Propionyl-CoA carboxylase alpha chain, mitochondrial (PCCA, P05165); Propionyl-CoA carboxylase beta chain, mitochondrial (PCCB, P05166); Methylmalonyl-CoA epimerase, mitochondrial (MCEE, Q96PE7); Methylmalonyl-CoA mutase, mitochondrial (MMUT, P22033); Aldehyde oxidase (AOX1, Q06278); Aldehyde dehydrogenase, mitochondrial (ALDH2, P05091); Methylglutaconyl-CoA hydratase, mitochondrial (AUH, Q13825); Hydroxymethylglutaryl-CoA synthase, mitochondrial (HMGCS2, P54868); Acetyl-CoA acetyltransferase, mitochondrial (ACAT1, P24752); Succinyl-CoA:3-ketoacid coenzyme A transferase 1, mitochondrial (OXCT1, P55809)

Compounds and other labels in the diagram
(S)-3-Hydroxyisobutyric acid; (S)-3-Hydroxyisobutyryl-CoA; (S)-beta-Aminoisobutyric acid; (S)-Methylmalonic acid semialdehyde; 2-Methyl-1-hydroxypropyl-ThPP ; 2-Methyl-3-hydroxybutyryl-CoA; 2-Methylacetoacetyl-CoA; 2-Methylbutyryl-CoA; 2Fe-2S; 3-Hydroxy-3-methylglutaryl-CoA; 3-Hydroxyisovaleryl-CoA; 3-Methyl-1-hydroxybutyl-ThPP; 3-Methyl-2-oxovaleric acid; 3-Methylcrotonyl-CoA; 3-Methylglutaconyl-CoA; Acetoacetic acid; Acetoacetyl-CoA; Acetyl-CoA; Adenosine diphosphate; Adenosine triphosphate; Adenosylcobalamin; Biotin; Carbon dioxide; Citric acid; Coenzyme A; Dihydrolipoamide; electron-transfer flavoprotein; FAD; Hydrogen carbonate; Hydrogen Ion; Hydrogen peroxide; Isobutyryl-CoA; Isovaleryl-CoA; Ketoleucine; L-Glutamic acid; L-Isoleucine; L-Leucine; L-Valine; Lipoamide; Lipoyl-GMP; Methacrylyl-CoA; Methylmalonic acid; Molybdopterin; NAD; NADH; Oxoglutaric acid; Oxygen; Phosphate; Propionyl-CoA; Pyridoxal; Pyridoxal 5'-phosphate; R-Methylmalonyl-CoA; Reduced electron-transfer flavoprotein; S-(2-Methylbutanoyl)-dihydrolipoamide; S-(2-Methylpropionyl)-dihydrolipoamide-E; S-(3-Methylbutanoyl)-dihydrolipoamide-E; S-Methylmalonyl-CoA; Succinic acid; Succinyl-CoA; Thiamine pyrophosphate; Tiglyl-CoA; Water; α-Ketoisovaleric acid

References
PMID 2116546, PMID 1000872, PMID 11129331, PMID 8440722, PMID 21104317, PMID 22326532, PMID 2365818, PMID 8651316, PMID 21844576, PMID 1420356, PMID 14702039, PMID 8406489, PMID 3693355, PMID 3278312, PMID 8617516